A KEGG organism pathway
Organism: Nilaparvata lugens (brown planthopper) (Eukaryotes > Animals > Insects > other Insecta)
Genes are placed on KEGG's reference pathway by orthology. The organism may not use every step.

[Reaction sequence 1]
Step 1: Propanoyl-CoA <=> Propenoyl-CoA. Electron-transferring flavoprotein + Propanoyl-CoA <=> Reduced electron-transferring flavoprotein + Propenoyl-CoA (R04432, EC 1.3.8.1). Catalysed by butyryl-CoA dehydrogenase: 111046144, 111046729, 111049576. Alternatively: Propanoyl-CoA + Oxygen <=> Propenoyl-CoA + Hydrogen peroxide (R12356, EC 1.3.3.6). Catalysed by acyl-CoA oxidase: ACOX1 (111064091), 120355182, 111047242, 111047257.
Step 2: Propenoyl-CoA <=> 3-Hydroxypropionyl-CoA. 3-Hydroxypropionyl-CoA <=> Propenoyl-CoA + H2O (R03045, EC 4.2.1.17). Catalysed by enoyl-CoA hydratase: 111060500, 111060505, 120355144, 120356729, 111059501; enoyl-CoA hydratase / long-chain 3-hydroxyacyl-CoA dehydrogenase: Mtpalpha (111051734).
Step 3: 3-Hydroxypropionyl-CoA <=> 3-Hydroxypropanoate. 3-Hydroxypropanoate + CoA <=> 3-Hydroxypropionyl-CoA + H2O (R03158, EC 3.1.2.4). Catalysed by 3-hydroxyisobutyryl-CoA hydrolase: 120355773, 111057801.
Step 4: 3-Hydroxypropanoate <=> 3-Oxopropanoate. 3-Hydroxypropanoate + NAD+ <=> 3-Oxopropanoate + NADH + H+ (R01608, EC 1.1.1.59). Catalysed by 3-hydroxyisobutyrate/3-hydroxypropionate dehydrogenase: 111053946.
Step 5: 3-Oxopropanoate => Acetyl-CoA. 3-Oxopropanoate + CoA + NAD+ <=> Acetyl-CoA + CO2 + NADH + H+ (R00705, EC 1.2.1.18, 1.2.1.27). Catalysed by malonate-semialdehyde dehydrogenase (acetylating) / methylmalonate-semialdehyde dehydrogenase: 111058571. Alternatively: 3-Oxopropanoate + CoA + NADP+ <=> Acetyl-CoA + CO2 + NADPH + H+ (R00706, EC 1.2.1.18). Catalysed by malonate-semialdehyde dehydrogenase (acetylating) / methylmalonate-semialdehyde dehydrogenase: 111058571.

[Reaction sequence 2]
Step 1: Uracil <=> 5,6-Dihydrouracil. 5,6-Dihydrouracil + NADP+ <=> Uracil + NADPH + H+ (R00978, EC 1.3.1.2). Catalysed by dihydropyrimidine dehydrogenase (NADP+): su(r) (111062651).
Step 2: 5,6-Dihydrouracil <=> 3-Ureidopropionate. 5,6-Dihydrouracil + H2O <=> 3-Ureidopropionate (R02269, EC 3.5.2.2). Catalysed by dihydropyrimidinase: CRMP (111058585).
Step 3: 3-Ureidopropionate <=> beta-Alanine. 3-Ureidopropionate + H2O <=> beta-Alanine + CO2 + Ammonia (R00905, EC 3.5.1.6). Catalysed by beta-ureidopropionase: 111054195.
Step 4: New starting compound: Thymine => (R)-5,6-Dihydrothymine. (R)-5,6-Dihydrothymine + NADP+ <=> Thymine + NADPH + H+ (R01415, EC 1.3.1.2). Catalysed by dihydropyrimidine dehydrogenase (NADP+): su(r).
Step 5: (R)-5,6-Dihydrothymine => (R)-3-Ureidoisobutyrate. (R)-5,6-Dihydrothymine + H2O <=> (R)-3-Ureidoisobutyrate (R03055, EC 3.5.2.2). Catalysed by dihydropyrimidinase: CRMP.
Step 6: (R)-3-Ureidoisobutyrate => (R)-3-Amino-2-methylpropanoate. (R)-3-Ureidoisobutyrate + H2O <=> (R)-3-Amino-2-methylpropanoate + CO2 + Ammonia (R04666, EC 3.5.1.6). Catalysed by beta-ureidopropionase: 111054195.

[Further reactions]
  beta-Alanine <=> 3-Oxopropanoate. beta-Alanine + 2-Oxoglutarate <=> 3-Oxopropanoate + L-Glutamate (R00908, EC 2.6.1.19). Catalysed by 4-aminobutyrate aminotransferase / (S)-3-amino-2-methylpropionate transaminase: Gabat (111045681).
  Carnosine => beta-Alanine + L-Histidine. Carnosine + H2O <=> beta-Alanine + L-Histidine (R01166, EC 3.4.13.18). Catalysed by cytosolic nonspecific dipeptidase: Cndp2 (111052840).
  L-Aspartate => beta-Alanine. L-Aspartate <=> beta-Alanine + CO2 (R00489, EC 4.1.1.11, 4.1.1.15). Catalysed by glutamate decarboxylase: Gad1 (111053128); sulfinoalanine decarboxylase / aspartate 1-decarboxylase: 111063859, black (111048401).
  Malonyl-CoA => Acetyl-CoA. Malonyl-CoA <=> Acetyl-CoA + CO2 (R00233, EC 4.1.1.9). Catalysed by malonyl-CoA decarboxylase: 111059784.
  Spermine => Spermidine + 3-Aminopropanal. Spermine + Oxygen + H2O <=> Spermidine + 3-Aminopropanal + Hydrogen peroxide (R09076, EC 1.5.3.16). Catalysed by spermine oxidase: 120348842, 111043584, 111046569, 111047322, 111059957.
  3-Aminopropanal => beta-Alanine. 3-Aminopropanal + NAD+ + H2O <=> beta-Alanine + NADH + H+ (R00904, EC 1.2.1.3). Catalysed by aldehyde dehydrogenase (NAD+): 111063401, 111053262; aldehyde dehydrogenase family 7 member A1: Aldh7A1 (111050583).
  4-Aminobutyraldehyde => 4-Aminobutanoate. 4-Aminobutyraldehyde + NAD+ + H2O <=> 4-Aminobutanoate + NADH + H+ (R02549, EC 1.2.1.3). Catalysed by aldehyde dehydrogenase (NAD+): 111063401, 111053262; aldehyde dehydrogenase family 7 member A1: Aldh7A1.

Name of this pathway: beta-Alanine metabolism - Nilaparvata lugens (brown planthopper)
KEGG pathway nlu00410
Class: Metabolism > Metabolism of other amino acids

[Modules complete in this genome]
  Pyrimidine degradation, uracil => beta-alanine, thymine => 3-aminoisobutanoate (M00046)
  Malonate semialdehyde pathway, propanoyl-CoA => acetyl-CoA (M00013)
